Phosphatidylethanolamine biosynthesis in Novosphingobium taihuense

Class: Phospholipid metabolism. Proteins placed by automatic annotation (unreviewed entries).

Sub-pathway: phosphatidylethanolamine from CDP-diacylglycerol
Step 2 of 2: phosphatidylserine decarboxylase (EC 4.1.1.65). Genes: psd (GGR37_003444, A0A7W7EVJ7)
  a 1,2-diacyl-sn-glycero-3-phospho-L-serine + H(+) = a 1,2-diacyl-sn-glycero-3-phosphoethanolamine + CO2 [RHEA:20828]
